Malonyl-CoA biosynthesis in Neptunomonas japonica JAMM 1380

Class: Lipid metabolism. Proteins placed by automatic annotation (unreviewed entries).

Sub-pathway: malonyl-CoA from acetyl-CoA
Step 1 of 1: biotin carboxylase (EC 6.3.4.14). Genes: accC (NEJAP_2975, A0A7R6SXK7)
  N(6)-biotinyl-L-lysyl-[protein] + hydrogencarbonate + ATP = N(6)-carboxybiotinyl-L-lysyl-[protein] + ADP + phosphate + H(+) [RHEA:13501]
Step 1 of 1: acetyl-CoA carboxytransferase (EC 2.1.3.15). Genes: accA (NEJAP_0588, A0A7R6SVA8), accD (NEJAP_1479, A0A7R6SVI5)
  N(6)-carboxybiotinyl-L-lysyl-[protein] + acetyl-CoA = N(6)-biotinyl-L-lysyl-[protein] + malonyl-CoA [RHEA:54728]
